GDP-L-fucose biosynthesis via de novo pathway in Musa acuminata subsp. malaccensis

Class: Nucleotide-sugar biosynthesis. Proteins placed by automatic annotation (unreviewed entries).

Sub-pathway: GDP-L-fucose from GDP-alpha-D-mannose
Step 2 of 2: GDP-L-fucose synthase (EC 1.1.1.271). Genes: Ma04_g27130 (A0A804IUD9), Ma07_g05220 (A0A804JSE8)
  GDP-beta-L-fucose + NADP(+) = GDP-4-dehydro-alpha-D-rhamnose + NADPH + H(+) [RHEA:18885]
